MapMan bin: Solute transport > carrier-mediated transport > MFS superfamily > nitrate transporter (NRT2)
Species: Zostera marina
Database: MapMan bin assignment (PLAZA 5.0)
Identifier: 24.2.2.10
Parent bin: Solute transport > carrier-mediated transport > MFS superfamily

Genes assigned to this bin (1):
- Zosma01g03410
